# RNA processing > RNA surveillance > mRNA deadenylation-dependent decay > mRNA decapping complex

Organism: Avicennia marina
Source: MapMan bin assignment (PLAZA 5.0)

RNA processing > RNA surveillance > mRNA deadenylation-dependent decay > mRNA decapping complex > regulatory component DCP1 (3):
MSTRG.18769, MSTRG.21028, MSTRG.17699

RNA processing > RNA surveillance > mRNA deadenylation-dependent decay > mRNA decapping complex > hydrolase component DCP2 (1):
MSTRG.374

RNA processing > RNA surveillance > mRNA deadenylation-dependent decay > mRNA decapping complex > regulatory component DCP5 (3):
- MSTRG.2268
- MSTRG.811
- MSTRG.13499

RNA processing > RNA surveillance > mRNA deadenylation-dependent decay > mRNA decapping complex > scaffold component VCS (2):
MSTRG.14512, MSTRG.15818

Identifier: 16.4.2.2
Parent bin: RNA processing > RNA surveillance > mRNA deadenylation-dependent decay
Child terms with annotated genes: RNA processing > RNA surveillance > mRNA deadenylation-dependent decay > mRNA decapping complex > regulatory component DCP1 (3); RNA processing > RNA surveillance > mRNA deadenylation-dependent decay > mRNA decapping complex > hydrolase component DCP2 (1); RNA processing > RNA surveillance > mRNA deadenylation-dependent decay > mRNA decapping complex > regulatory component DCP5 (3); RNA processing > RNA surveillance > mRNA deadenylation-dependent decay > mRNA decapping complex > scaffold component VCS (2)
